Organism: Bos taurus
EC: 6.4.1.1

Function:
Pyruvate carboxylase catalyzes a 2-step reaction, involving the ATP-dependent carboxylation of the covalently attached biotin in the first step and the transfer of the carboxyl group to pyruvate in the second. Catalyzes in a tissue specific manner, the initial reactions of glucose (liver, kidney) and lipid (adipose tissue, liver, brain) synthesis from pyruvate (By similarity).

Reactions catalysed:
Propionyl-CoA + Adenosine triphosphate + Hydrogen carbonate => S-Methylmalonyl-CoA + Adenosine diphosphate + Phosphate

Enzyme or complex: Propionyl-CoA carboxylase alpha chain, mitochondrial (Pyruvate carboxylase, mitochondrial, PC, UniProt Q866R1)